Organism: Macaca mulatta
Source: TargetScanHuman 8.0
Method: default predictions from seed matches in 3' UTRs; a lower score predicts stronger repression; sites lie in this species' sequence aligned to the human 3' UTR, and genes are matched by the human symbol

Cumulative weighted context++ score -0.4 or lower (177):
ABCB7, ADAM17, ADAMTS5, ADGRB3, AGO4, AGXT2, ARFIP1, ARL8B, ARRDC3, ASPH, ATP6AP2, B4GALT5, B4GALT6, BARHL2, BHLHE41, BICC1, BTAF1, BTBD3, C18orf25, C1GALT1, C3orf58, C6H5orf24, C7orf60, C7orf71, CABP7,
CAND1, CCDC6, CCT6A, CDC14A, CDK19, CDK5R1, CHST1, CLCN6, CTSA, CUL5, CYB5R4, DCP2, DDAH1, DDX6, DGCR8, DNMT1, DOCK6, E2F3, EIF4E3, ELAVL4, ELF5, EOGT, ERRFI1, EYA3, FAM168B,
FAM73B, FBXO28, FEZ2, FXR1, GADD45A, GAS1, GLRX5, GMFB, GTF2H1, HLA-DQB2, HOMER1, HOXC8, INHBB, INO80, ITGA11, ITGA9, KAT7, KIAA0232, KIAA1045, KLF5, KLF6, LAMA4, LDLR, LIPA, LRP2,
LYSMD2, MACIR, MACROH2A1, MAF, MAF1, MAFB, MAFG, MAP3K9, MDFIC, MDM4, MEOX2, MIER1, MITF, MMD, MMP15, MRAS, MTF1, MTMR14, MTMR9, MXD1, NCKIPSD, NDP, NEURL4, NFYA, NOG,
NPEPL1, NPTN, NPTX1, NR2C2AP, NRAS, NRP1, OBI1, PAQR9, PBXIP1, PDIA3, PEA15, PHAX, PHF20, PIGA, PNPLA6, PNRC2, POU3F2, PPP1R10, PPP6R1, PRNP, PRR15, PTEN, PTPRA, QKI, RAB24,
RAB34, RGMA, RICTOR, ROBO1, ROCK1, RPS6KA5, RTN4, S1PR1, SESN2, SESTD1, SGMS1, SIRT7, SKP1, SLC2A1, SMIM12, SMS, SNAP91, SNN, SNX3, SOS1, SOS2, SRSF11, ST8SIA3, SYT2, SZRD1,
TFRC, TGFA, TMED7, TMEM170A, TMEM266, TMEM52B, TMEM54, TNRC6A, TNRC6C, UBAP2L, UBE2D1, UBE2W, UCP3, UGT8, USP33, USP48, USP6, VMP1, VTI1A, WDR20, WDR47, XPO4, YPEL3, YTHDC2, ZBTB7A,
ZDHHC7, ZNF618

Score from -0.4 to -0.2 (373):
ABCA1, ABCB10, ABCD3, ABL2, AC068987.1, AC135178.1, AC140061.12, ACVR1, ADAM10, ADAMTS15, ADAMTS18, ADCY2, ADGRF5, AGFG1, AGO1, AGO3, AHDC1, AKAP1, ALCAM, AMMECR1, ANKRD13A, AP1G1, AP4E1, AQP11, ARFGEF1,
ARHGAP21, ARHGEF12, ARID3A, ARL6IP1, ARPP19, ASPNAT, ATG4D, ATP11A, ATP2B4, ATP7A, ATP8A1, ATXN1, ATXN7L1, BACH2, BAZ2B, BCL2L11, BCL2L13, BCL7B, BMP3, BRPF1, C12orf79, C16orf52, C4H6orf62, CALR, CAMK2A,
CAMSAP1, CAMSAP2, CANX, CASZ1, CAV2, CCDC71, CCDC85A, CDC25B, CDH20, CDH7, CDK14, CDK6, CDK8, CDKN1B, CEBPG, CERS5, CERS6, CHD1, CHD7, CHMP4B, CLOCK, CLUH, CLVS2, CNOT7, CNTN4,
COL2A1, COL4A1, COL6A3, CPEB4, CPT1A, CS, CSF1, CTD-2140B24.4, CTTNBP2NL, CYTH3, DCUN1D4, DEDD, DENND4C, DENR, DLG2, DLL4, DMPK, DMRTA2, DMXL1, DNAJB4, DNAJC16, DRGX, DSTYK, DUSP1, DUSP16,
DYNLL2, DYRK1A, DYRK1B, E2F7, EDNRA, EFNB2, EGR3, ELAPOR2, ELAVL2, EMX2, EPAS1, EPB41L1, EPN2, EPS15, ERBB3, ERLIN1, ESCO1, ESR1, ESRRG, F3, FAM161A, FAM184A, FAM21B, FAM21C, FAM21D,
FAM43A, FAM81A, FBN1, FBN3, FBXL19, FBXO33, FLJ00418, FMR1, FNBP1L, FOXF1, FOXK2, GAP43, GAPVD1, GDF6, GJD2, GPATCH8, GPCPD1, GPM6A, GRAMD1B, GRID2, GRIN2A, HECW2, HIF1AN, HLA-DQB1, HLF,
HMGA2, HMGB3, HSP90B1, HSPA4L, IL6ST, IPO5, ITGA5, ITGB8, ITPK1, ITSN2, JARID2, JPH3, KATNA1, KCND3, KCNJ6, KCNQ4, KDM2B, KDM7A, KIAA0226, KIAA1549, KIT, KLF4, KMT2A, KPNA1, LBR,
LCOR, LEPROTL1, LIN28A, LIN28B, LMAN1, LMBR1L, LMTK2, LOC709083, LOC719082, LRCH1, LRFN1, LRP4, LRRC41, LTBP1, MAP2K1, MAP3K4, MARCHF2, MARCHF3, MBOAT2, MCM3AP, MDGA2, MED12L, MGAT5, MLEC, MMP19,
MMS19, MNT, MOSPD1, MPPED2, MSI2, MTMR10, MTSS2, MYBL1, NAA15, NACC2, NAP1L1, NAT14, NCEH1, NEUROD1, NHS, NOL4, NOVA1, NSD2, ORMDL1, OSBPL11, OSTF1, OTUD4, PAG1, PAN3, PATL1,
PCYT1B, PDE4B, PDE4D, PDE5A, PDE7A, PDK4, PHACTR2, PHAF1, PI4KA, PIK3C2A, PIK3CA, PIK3R3, PITPNM2, PLAA, PLPP3, PNPLA2, POU4F2, PPARD, PPARGC1A, PPFIA2, PPP1CB, PPP1R12A, PPP1R7, PPP1R9B, PRICKLE2,
PRKAA1, PRKAA2, PRKAG2, PRRG1, PSEN1, PTCD3, PTGES3, PTGR3, PTPN14, PTPRM, PVRL1, PWWP3B, RAB12, RAB14, RAB39B, RALBP1, RALY, RANBP6, RASAL1, RASSF8, RBM24, RBM3, RC3H1, RELCH, RLIM,
RNF38, RNF44, RNPEPL1, ROBO2, RORB, RSBN1L, RYBP, SBF2, SECISBP2L, SEMA4F, SERBP1, SFMBT1, SGCB, SH2B3, SIK1, SIX4, SKIDA1, SLC13A2, SLC16A6, SLC24A4, SLC25A44, SLC71A2, SLC7A14, SLC7A5, SMAD5,
SNX2, SNX27, SOCS3, SOX5, SPIRE1, SRPK2, SSR1, ST18, STARD13, STK38L, STOX2, STRADB, STX11, STX6, STXBP5, STYX, SYNCRIP, SYNJ1, SYT1, TAF11, TAF1D, TAF4, TAF4B, TANC1, TBC1D5,
TBC1D8, TBPL1, TCF4, TDRD15, TENT2, TERF2, TET2, TFDP2, TGFB2, TGIF2, TIGD5, TMEM63B, TMEM9B, TMSB10, TNFRSF1B, TPM3, TRPS1, TSPAN18, TXLNG, TXNIP, UBA6, UBE2D3, UBXN1, UHMK1, UNC79,
USP38, USP4, USP47, VASH2, VSNL1, VSTM4, WAPL, WASL, WNT10B, ZBED4, ZBTB18, ZBTB8A, ZC3H12C, ZCCHC2, ZDHHC17, ZDHHC23, ZFPM2, ZNF217, ZNF268, ZNF784, ZNF804A, ZNF821, ZNRF1

Score weaker than -0.2, or not scored (248):
CBX5, SLF2, MYO9A, BCL2L2, CFL2, UBN2, MAX, COG5, SMARCD1, GGA2, FCHSD1, TEAD1, KIAA1217, EML6, EGFR, TENT5A, UNC5D, SNX17, CNIH4, ATXN3, SPIN1, SLC5A3, HIPK3, JMJD1C, TSPYL1,
KLC2, CNOT6, TGFBRAP1, GPR180, NOVA2, TMEM164, NRDC, RERE, ZFHX3, NCOA1, DUSP8, ZFYVE26, NUFIP2, GPR137C, IL18BP, DICER1, RAI14, PLEKHH1, ELMO1, AL020996.1, FBXO11, CNR1, DYRK2, NR2E1, USP32,
SMURF2, BAZ2A, SUGT1, ETV1, CDK13, SLC24A2, PRR5L, C11orf30, ETNK1, TMEM11, TOMM70A, SSBP3, PICALM, BZRAP1, SLC43A2, CNNM2, RMND5A, CPD, SPRY3, MET, CXorf23, MOB1B, SCML2, PPARGC1B, HNRNPR,
HIVEP3, BNIP2, PTPRD, CLCN3, ATG14, DLL1, AJUBA, RORA, HDGF, DCUN1D3, AMER1, RAB10, BRWD3, DPYSL5, CBLB, RAB11B, SH3KBP1, MGLL, LYSMD3, DPP9, PREX1, MAP1B, SMAD2, SLC30A9, ARHGEF17,
MTMR12, PHF3, BCL7A, SBNO1, SLC45A3, IGF1, KCNH1, ADAM22, KANSL1, PPP1R3B, MAP4K2, SEC63, PLA2G15, ZNF704, CSNK2A1, SULF1, EXTL3, TNPO1, ETV5, LNPEP, EPHA8, UBE4B, DUSP3, CEP97, LIMD2,
NFAT5, MLLT6, ATP2A2, RAB35, SOX11, GATAD2B, FMNL3, RPUSD1, LRP8, FIGN, WNT1, FRYL, MECP2, LONRF3, TMEM127, RBFOX2, CADM1, NCKAP1, SLC7A11, CCNK, NCS1, MTA2, PDE1B, TSPAN31, FLOT2,
CAST, SOBP, C20orf112, SESN3, ING2, SPTY2D1, CADM3, KLHL5, KLHL18, ARF4, FGF2, C1orf50, ZBTB20, MOCOS, RCC2, TNRC6B, SNRK, KDM5A, ULK3, C6orf222, SH3BP5, ZBTB16, ETV3, C1orf35, UGCG,
SERPINE1, NCOR1, SMIM17, ZDHHC2, YOD1, MRPS25, ZNF469, NFE2L1, RUNX1T1, CHD9, NEURL1B, CCNA2, DNAJB12, B4GALT2, NSD1, GRIN2B, FANCA, ACHE, NUP43, FUT9, BEST1, INSIG2, AC012215.1, TTBK2, FUBP1,
PPP1R9A, MGAT4A, ADAMTS19, PRDM15, PPP2R5E, PODXL, RXRA, ZNF274, SLC35F1, NLK, RFX7, SH3PXD2A, LYRM2, MTMR1, KCNN3, NCAM1, SLITRK3, SLC2A3, TRIP12, CEP72, MOGS, GABRA1, DCP1A, CAPRIN1, VSIG10,
UBE3B, OXSR1, VCF1, HAUS5, ANK2, TBL1XR1, PCYT2, RNF149, GSR, ARHGAP20, SCN8A, MPP2, TUBB6, ACVR2B, DHRS13, SNPH, LGALS8, CD22, FOSB, MED1, MAP3K2, JMY, LOC715795

microRNA family: miR-148-3p/152-3p (seed CAGUGCA)
Members: mml-miR-148a-3p UCAGUGCACUACAGAACUUUGU; mml-miR-148b-3p UCAGUGCAUCACAGAACUUUGU; mml-miR-152-3p UCAGUGCAUGACAGAACUUGG
